Amino acid metabolism > biosynthesis > shikimate family > tryptophan > tryptophan synthase heterodimer
Lupinus albus, MapMan bin assignment (PLAZA 5.0)

Identifier: 4.1.5.3.5
Parent bin: Amino acid metabolism > biosynthesis > shikimate family > tryptophan
Child terms with annotated genes: Amino acid metabolism > biosynthesis > shikimate family > tryptophan > tryptophan synthase heterodimer > subunit alpha (1); Amino acid metabolism > biosynthesis > shikimate family > tryptophan > tryptophan synthase heterodimer > subunit beta (2)

Amino acid metabolism > biosynthesis > shikimate family > tryptophan > tryptophan synthase heterodimer > subunit alpha (1):
- Lalb_Chr01g0019901

Amino acid metabolism > biosynthesis > shikimate family > tryptophan > tryptophan synthase heterodimer > subunit beta (2):
Lalb_Chr12g0208791 Lalb_Chr20g0114181
